Organism: Azospirillum doebereinerae. Proteins placed by automatic annotation (unreviewed entries).

Sub-pathway: menaquinol from 1,4-dihydroxy-2-naphthoate
Step 2 of 2: demethylmenaquinone methyltransferase (EC 2.1.1.163); 2-methoxy-6-polyprenyl-1,4-benzoquinol methylase (EC 2.1.1.201). Genes: ubiE (EJ913_30380, A0A3S0V2F8)
  a 2-demethylmenaquinol + S-adenosyl-L-methionine = a menaquinol + S-adenosyl-L-homocysteine + H(+) [RHEA:42640]
  a 2-methoxy-6-(all-trans-polyprenyl)benzene-1,4-diol + S-adenosyl-L-methionine = a 5-methoxy-2-methyl-3-(all-trans-polyprenyl)benzene-1,4-diol + S-adenosyl-L-homocysteine + H(+) [RHEA:28286]

Pathway: menaquinone biosynthesis (quinol/quinone metabolism) in Azospirillum doebereinerae.
